# Teichoic acid biosynthesis - Borrelia chilensis
KEGG pathway bchi00552
Organism: Borrelia chilensis (Prokaryotes > Bacteria > Spirochaetota > Borreliella)
Derived from the reference map by orthology, which does not show that the pathway is active here.
Class: Metabolism > Glycan biosynthesis and metabolism

[Reactions]
* di-trans,poly-cis-Undecaprenyl diphosphate => di-trans,poly-cis-Undecaprenyl phosphate. di-trans,poly-cis-Undecaprenyl diphosphate + H2O <=> di-trans,poly-cis-Undecaprenyl phosphate + Orthophosphate (R05627, EC 3.6.1.27). Catalysed by undecaprenyl-diphosphatase: OY14_01275.
* UDP-D-glucose + 1,2-Diacyl-sn-glycerol => alpha-Glc-DAG. UDP-D-glucose + 1,2-Diacyl-sn-glycerol <=> UDP + alpha-Glc-DAG (R12902, EC 2.4.1.337). Catalysed by 1,2-diacylglycerol 3-alpha-glucosyltransferase: OY14_02245.
